Phenylalanine metabolism - Eutypa lata
KEGG pathway ela00360
Organism: Eutypa lata (Eukaryotes > Fungi > Ascomycetes > Sordariomycetes)
Projected from a reference pathway through KEGG orthologs, so not all of it need apply to this organism.
Only part of this genome's gene assignments is listed here.
Class: Metabolism > Amino acid metabolism

Reactions
(3S)-3-Hydroxyadipyl-CoA => 3-Oxoadipyl-CoA. (3S)-3-Hydroxyadipyl-CoA + NAD+ <=> 3-Oxoadipyl-CoA + NADH + H+ (R06941, EC 1.1.1.157). Catalysed by 3-hydroxybutyryl-CoA dehydrogenase: UCREL1_9408.
Phenylacetic acid => 2-Hydroxyphenylacetate. Phenylacetic acid + [Reduced NADPH---hemoprotein reductase] + Oxygen <=> 2-Hydroxyphenylacetate + [Oxidized NADPH---hemoprotein reductase] + H2O (R05487, EC 1.14.14.54). Catalysed by phenylacetate 2-hydroxylase: UCREL1_9178.
Phenylpyruvate <=> L-Phenylalanine. L-Phenylalanine + 2-Oxoglutarate <=> Phenylpyruvate + L-Glutamate (R00694, EC 2.6.1.1, 2.6.1.5, 2.6.1.57, 2.6.1.9). Catalysed by histidinol-phosphate aminotransferase: UCREL1_6055; aromatic amino acid aminotransferase I / 2-aminoadipate transaminase: UCREL1_11541; aspartate aminotransferase, cytoplasmic: UCREL1_4128; aspartate aminotransferase, mitochondrial: UCREL1_3343.
Phenylpyruvate => 2-Hydroxyphenylacetate. Phenylpyruvate + Oxygen <=> 2-Hydroxyphenylacetate + CO2 (R01372, EC 1.13.11.27). Catalysed by 4-hydroxyphenylpyruvate dioxygenase: UCREL1_9808.
2-Phenylacetamide => Phenylacetic acid. 2-Phenylacetamide + H2O <=> Phenylacetic acid + Ammonia (R02540, EC 3.5.1.4). Catalysed by amidase: UCREL1_10111, UCREL1_10895, UCREL1_1297, UCREL1_1371, UCREL1_2701, UCREL1_4140, UCREL1_5118, UCREL1_5406, UCREL1_6610, UCREL1_8198, UCREL1_8325, UCREL1_8963.
L-Phenylalanine => trans-Cinnamate. L-Phenylalanine <=> trans-Cinnamate + Ammonia (R00697, EC 4.3.1.24). Catalysed by phenylalanine ammonia-lyase: UCREL1_5223, UCREL1_6869.
L-Phenylalanine => 2-Phenylacetamide. L-Phenylalanine + Oxygen <=> 2-Phenylacetamide + CO2 (R00698, EC 1.11.1.21). Catalysed by catalase-peroxidase: UCREL1_2227.
L-Phenylalanine => Phenethylamine. L-Phenylalanine <=> Phenethylamine + CO2 (R00699, EC 4.1.1.28). Catalysed by aromatic-L-amino-acid/L-tryptophan decarboxylase: UCREL1_10234.
Phenethylamine <=> Phenylacetaldehyde. Phenethylamine + Oxygen + H2O <=> Phenylacetaldehyde + Ammonia + Hydrogen peroxide (R02613, EC 1.4.3.21, 1.4.3.4). Catalysed by monoamine oxidase: UCREL1_684; primary-amine oxidase: UCREL1_2882, UCREL1_4952, UCREL1_5145, UCREL1_7095, UCREL1_7276.
